Organism: Eragrostis curvula
Source: MapMan bin assignment (PLAZA 5.0)

Genes assigned to this bin (1):
- EJB05_46425

MapMan bin: Coenzyme metabolism > iron-sulfur cluster assembly machinery > mitochondrial ISC system > transfer phase > assembly factor (IBA57)
Identifier: 7.11.2.2.4
Parent bin: Coenzyme metabolism > iron-sulfur cluster assembly machinery > mitochondrial ISC system > transfer phase
